Glycerol degradation via glycerol kinase pathway in Eubacterium barkeri

Class: Polyol metabolism. Proteins placed by automatic annotation (unreviewed entries).

Sub-pathway: sn-glycerol 3-phosphate from glycerol
Step 1 of 1: glycerol kinase (EC 2.7.1.30). Genes: glpK (SAMN04488579_11529, A0A1H3GTX0), glpK (SAMN04488579_11717, A0A1H3HAR5), glpK (SAMN04488579_12336, A0A1H3IIV3), glpK (SAMN04488579_12625, A0A1H3J0E1), glpK (SAMN04488579_1317, A0A1H3JLU9)
  glycerol + ATP = sn-glycerol 3-phosphate + ADP + H(+) [RHEA:21644]
